Organism: Gonapodya prolifera JEL478. Proteins placed by automatic annotation (unreviewed entries).

Member: 2-methoxy-6-polyprenyl-1,4-benzoquinol methylase (EC 2.1.1.201). Genes: COQ5 (M427DRAFT_105142, A0A138ZYL2)
  a 2-methoxy-6-(all-trans-polyprenyl)benzene-1,4-diol + S-adenosyl-L-methionine = a 5-methoxy-2-methyl-3-(all-trans-polyprenyl)benzene-1,4-diol + S-adenosyl-L-homocysteine + H(+) [RHEA:28286]
Member: 3-demethylubiquinol 3-O-methyltransferase (EC 2.1.1.64); polyprenyldihydroxybenzoate methyltransferase (EC 2.1.1.114). Genes: COQ3 (M427DRAFT_102073, A0A139A4N8)
  a 3-demethylubiquinol + S-adenosyl-L-methionine = a ubiquinol + S-adenosyl-L-homocysteine + H(+) [RHEA:44380]
  a 3-demethylubiquinone + S-adenosyl-L-methionine = a ubiquinone + S-adenosyl-L-homocysteine [RHEA:81215]
  a 3,4-dihydroxy-5-(all-trans-polyprenyl)benzoate + S-adenosyl-L-methionine = a 4-hydroxy-3-methoxy-5-(all-trans-polyprenyl)benzoate + S-adenosyl-L-homocysteine + H(+) [RHEA:44452]
Member: 4-hydroxybenzoate polyprenyltransferase (EC 2.5.1.39). Genes: M427DRAFT_107062 (A0A139AY60)
  an all-trans-polyprenyl diphosphate + 4-hydroxybenzoate = a 4-hydroxy-3-(all-trans-polyprenyl)benzoate + diphosphate [RHEA:44504]
Member: 3-demethoxyubiquinol 3-hydroxylase (EC 1.14.99.60). Genes: COQ7 (M427DRAFT_63498, A0A138ZZ48)
  a 5-methoxy-2-methyl-3-(all-trans-polyprenyl)benzene-1,4-diol + AH2 + O2 = a 3-demethylubiquinol + A + H2O [RHEA:50908]
Member: 4-hydroxy-3-methoxy-5-polyprenylbenzoate decarboxylase (EC 4.1.1.130). Genes: COQ4 (M427DRAFT_110152, A0A139ALX6)
  a 4-hydroxy-3-methoxy-5-(all-trans-polyprenyl)benzoate + H(+) = a 2-methoxy-6-(all-trans-polyprenyl)phenol + CO2 [RHEA:81179]
Member: 2-methoxy-6-polyprenylphenol 4-hydroxylase (EC 1.14.15.46); 4-hydroxy-3-polyprenylbenzoate 5-hydroxylase (EC 1.14.15.45). Genes: COQ6 (M427DRAFT_95907, A0A139APH5)
  a 2-methoxy-6-(all-trans-polyprenyl)phenol + 2 reduced [2Fe-2S]-[ferredoxin] + O2 + 2 H(+) = a 2-methoxy-6-(all-trans-polyprenyl)benzene-1,4-diol + 2 oxidized [2Fe-2S]-[ferredoxin] + H2O [RHEA:81183]
  a 4-hydroxy-3-(all-trans-polyprenyl)benzoate + 2 reduced [2Fe-2S]-[ferredoxin] + O2 + 2 H(+) = a 3,4-dihydroxy-5-(all-trans-polyprenyl)benzoate + 2 oxidized [2Fe-2S]-[ferredoxin] + H2O [RHEA:81195]
Other members. Genes: M427DRAFT_338691 (A0A139ADP7)

Pathway: ubiquinone biosynthesis (cofactor biosynthesis) in Gonapodya prolifera JEL478.
